Organism: Bucco capensis. Proteins placed by automatic annotation (unreviewed entries).

Other members. Genes: Phka1 (BUCCAP_R09246, A0A7K9HAP3), Phka2_0 (BUCCAP_R13843, A0A7K9HBC9), Phka2_1 (BUCCAP_R15612, A0A7K9I1R1), Phkb (BUCCAP_R08030, A0A7K9I545)

Pathway: glycogen metabolism (glycan biosynthesis) in Bucco capensis.
